Riboflavin/FAD biosynthesis in Alkalicoccobacillus gibsonii FJAT-10019

Genome GCA_001719185.1 (Bacilli); 8 of 12 orthologous groups present.

- ribA, GTP cyclohydrolase II (COG0807; EC 3.5.4.25): BGM20_05355 (AOL30084.1, 398 aa)
- RibD1, Diaminohydroxyphosphoribosylaminopyrimidine deaminase (COG0117; EC 3.5.4.26): BGM20_05365 (AOL30086.1, 361 aa)
- RibD2, 5-amino-6-(5-phosphoribosylamino)uracil reductase (COG1985; EC 1.1.1.193): BGM20_05365 (AOL30086.1, 361 aa)
- RibB, 3,4-dihydroxy-2-butanone 4-phosphate synthase (COG0108; EC 4.1.99.12): BGM20_05355 (AOL30084.1, 398 aa)
- RibE, 6,7-dimethyl-8-ribityllumazine synthase (COG0054; EC 2.5.1.78): BGM20_05350 (AOL30083.1, 154 aa)
- RibC, Riboflavin synthase (COG0307; EC 2.5.1.9): BGM20_05360 (AOL30085.1, 215 aa)
- RibF1, FAD synthase (COG0196; EC 2.7.7.2): BGM20_02730 (AOL29608.1, 316 aa), BGM20_08610 (AOL30691.1, 230 aa)
- RibL, FAD synthase (COG0615; EC 2.7.7.2): BGM20_12030 (AOL31308.1, 129 aa)
Not found in this genome: gch3 (COG2429), ArfB (COG1402), RibCA (COG1731), RifK (COG1339)
